Adenosylcobalamin biosynthesis in Luteibacter rhizovicinus

Class: Cofactor biosynthesis. Proteins placed by automatic annotation (unreviewed entries).

Sub-pathway: adenosylcobalamin from cob(II)yrinate a,c-diamide
Step 2 of 7: corrinoid adenosyltransferase (EC 2.5.1.17). Genes: EC912_10447 (A0A4R3YS25)
  2 cob(II)alamin + reduced [electron-transfer flavoprotein] + 2 ATP = 2 adenosylcob(III)alamin + 2 triphosphate + oxidized [electron-transfer flavoprotein] + 3 H(+) [RHEA:28671]
  2 cob(II)yrinate a,c diamide + reduced [electron-transfer flavoprotein] + 2 ATP = 2 adenosylcob(III)yrinate a,c-diamide + 2 triphosphate + oxidized [electron-transfer flavoprotein] + 3 H(+) [RHEA:11528]

Sub-pathway: precorrin-2 from uroporphyrinogen III
Step 1 of 1: uroporphyrinogen-III C-methyltransferase (EC 2.1.1.107); precorrin-2 dehydrogenase (EC 1.3.1.76); sirohydrochlorin ferrochelatase (EC 4.99.1.4). Genes: cysG (EC912_101704, A0A4R3YWZ4)
  uroporphyrinogen III + 2 S-adenosyl-L-methionine = precorrin-2 + 2 S-adenosyl-L-homocysteine + H(+) [RHEA:32459]
  precorrin-2 + NAD(+) = sirohydrochlorin + NADH + 2 H(+) [RHEA:15613]
  siroheme + 2 H(+) = sirohydrochlorin + Fe(2+) [RHEA:24360]

Not placed at a step:
Other members. Genes: EC912_102651 (A0A4R3YUR9)
